Organism: Endocarpon pusillum. Proteins placed by automatic annotation (unreviewed entries).

Other members. Genes: GJ744_005393 (A0A8H7A8L7), MCD4 (GJ744_012490, A0A8H7ABN3), GJ744_012459 (A0A8H7AEE9), GPI8 (GJ744_007067, A0A8H7AJC4), GJ744_008427 (A0A8H7AL95), GPI14 (GJ744_007575, A0A8H7ALR9), GJ744_004839 (A0A8H7AN94), GJ744_001862 (A0A8H7AQ59), GJ744_010874 (A0A8H7E2P5), GJ744_012123 (A0A8H7E4D4), GJ744_011817 (A0A8H7E4H4), GJ744_007512 (A0A8H7E592), GJ744_010160 (A0A8H7E5P2), GPI3 (GJ744_005564, A0A8H7E7F4), GJ744_003557 (A0A8H7E9L2), GJ744_004523 (A0A8H7EAE9)

Pathway: glycosylphosphatidylinositol-anchor biosynthesis (glycolipid biosynthesis) in Endocarpon pusillum.
